1,6-anhydro-N-acetylmuramate degradation in Streptomyces marincola

Class: Amino-sugar metabolism. Proteins placed by automatic annotation (unreviewed entries).

Member: anhydro-N-acetylmuramic acid kinase (EC 2.7.1.170). Genes: anmK (CAG99_01530, A0A1W7CSG5)
  1,6-anhydro-N-acetyl-beta-muramate + ATP + H2O = N-acetyl-D-muramate 6-phosphate + ADP + H(+) [RHEA:24952]
